tetrahydrofolate biosynthesis I

Organism: Panicum hallii
Source: PhalliiCyc enzyme list, placed on PMN pathways by enzyme name (computationally predicted pathway/genome database)

Reactions in order:
1. (7,8-dihydropterin-6-yl)methyl diphosphate + 4-aminobenzoate => 7,8-dihydropteroate + diphosphate (EC 2.5.1.15; H2PTEROATESYNTH-RXN)
   enzyme: dihydropteroate synthase, encoded by Pahal.5G392300, Pahal.9G170550, Pahal.2G448200, Pahal.2G448300
2. L-glutamate + 7,8-dihydropteroate + ATP => H+ + 7,8-dihydrofolate monoglutamate + phosphate + ADP (EC 6.3.2.12; DIHYDROFOLATESYNTH-RXN)
   enzyme: dihydrofolate synthetase, encoded by Pahal.2G440200
3. a 7,8-dihydrofolate + NADPH + H+ => a tetrahydrofolate + NADP+ (EC 1.5.1.3; DIHYDROFOLATEREDUCT-RXN)
   enzyme: dihydrofolate reductase, encoded by Pahal.7G170600, Pahal.2G494600, Pahal.8G175600

Genes (8): Pahal.5G392300, Pahal.9G170550, Pahal.2G448200, Pahal.2G448300, Pahal.2G440200, Pahal.7G170600, Pahal.2G494600, Pahal.8G175600

Identifier: PWY-6614
Synonyms: folic acid biosynthesis I; folate biosynthesis I; THF biosynthesis I
Pathway class: Folate Biosynthesis
Linked pathways: 5,6,7,8-tetrahydrofolate -> folate polyglutamylation; (7,8-dihydropterin-6-yl)methyl diphosphate -> 6-hydroxymethyl-dihydropterin diphosphate biosynthesis I; 4-aminobenzoate -> 4-aminobenzoate biosynthesis; a tetrahydrofolate -> folate polyglutamylation
Evidence in the reference record: experimental

Summary (from the reference record of this pathway):
General Background Tetrahydrofolate (vitamin B9) and its derivatives, commonly termed folates, are essential cofactors that facilitate the transfer of one-carbon units from donor molecules into important biosynthetic pathways leading to methionine, purine, and pyrimidine biosynthesis. Folates also mediate the interconversion of serine and glycine, play a role in histidine catabolism [PMID 11001804], and in plants are also involved in photorespiration, amino acid metabolism and chloroplastic protein biosynthesis [PMID 11960743] [PMID 12644692]. Folates are abundant in green leaves, and folic acid was initially isolated from a large amount (four tons) of spinach leaves. The name folate is derived from the Latin folium (leaf) [PMID 3067148]. Folates are modified by the addition of glutamate moieties conjugated one to another via a series of γ-glutamyl links to form an oligo-γ-glutamyl tail. The polyglutamylated forms are usually preferred by the enzymes that use folates since the turnover rate of those compounds is markedly increased [PMID 9190084]. In addition, in eukaryotic cells the glutamylated forms of folate facilitate the retention of the vitamin within the cell and its subcellular compartments [PMID 1916088]. The product of this pathway, tetrahydropteroyl mono-L-glutamate (tetrahydropteroylmonoglutamate, H4PteGlu1, THF), is merely the parent structure of this large family of coenzymes. Members of the family differ in the oxidation state of the pteridine ring, the character of the one-carbon substituent at the N5 and N10 positions (see folate transformations I), and the number of conjugated glutamate residues (see folate polyglutamylation). About This Pathway This pathway for the de novo biosynthesis of folates is found in bacteria, fungi, and plants. Folates are tripartite molecules and are made up of a pterin, 4-aminobenzoate and L-glutamate moieties. The first two are synthesized from GTP and chorismate, respectively (see pathway 6-hydroxymethyl-dihydropterin diphosphate biosynthesis I for the biosynthesis of the former). The consecutive action of the FolK, FolP, FolC, and FolA enzymes finally produces the final product, tetrahydropteroyl mono-L-glutamate [PMID 12039964]. In plants the pterin moiety is formed from GTP in the cytosol, which couples to pABA (synthesized in plastids) in mitochondria followed by subsequent glutamylation and reduction steps which may take place in cytosol, mitochondria and plastids [PMID 11960743, 11752472]. The recent discovery that folylpolyglutamate synthases are present in cytosol, mitochondria and plastids with each of them encoded by a different gene in Arabidopsis thaliana [PMID 11752472] points to the fact that at least parts of the pathway can be carried out independently in those compartments. In addition to the de novo pathway, many organisms also possess salvage pathways that are used to re-synthesize tetrahydrofolate from breakdown products of folates in the cell, such as 5 or 10-formyl-tetrahydrofolate. About Folates In Animals While plants and many microorganisms can synthesize folate coenzymes by the de novo synthesis pathway, vertebrates are absolutely dependent on nutritional sources, making folate a vitamin. Food folates exist mainly as N5-methyl-tetrahydropteroyl mono-L-glutamate (5-methyl-H4PteGlun) and 10-formyl-tetrahydrofolate mono-L-glutamate (formyl-H4PteGlun) [PMID 405403]. Polyglutamyl folates are hydrolyzed to folylmonoglutamates by γ-glutamyl hydrolase, and metabolized within the enterocyte into 5-methyl-H4PteGlu1. This monoglutamyl folate coenzyme is the plasma form of the vitamin [PMID 13906633, 2736319], and is transported to peripheral tissues where it is demethylated by the vitamin B12-dependent folylpolyglutamate γ-glutamyl hydrolase to monoglutamyl tetrahydrofolate (H4PteGlu1). Insufficient supply of the vitamin in vertebrates leads to anemia in adults, and has been shown to cause neural tube malformation in human embryos [PMID 11744531]. In addition, folate defficiency has been linked to a number of other birth defects, several types of cancer, dementia, affective disorders, Down's syndrom, and serious conditions affecting pregnancy outcome (for a review, see [PMID 11001804]).
